Porphyrin and chlorophyll metabolism in Allocoleopsis franciscana PCC 7113
Subsystem of KBase model GCF_000317515.1, a genome-scale metabolic model of Allocoleopsis franciscana PCC 7113. It holds 46 reactions and 47 genes.
The model file names no subsystems; reactions are grouped by the subsystem or pathway that their identifiers have in BiGG, VMH, KEGG or MetaCyc, so a group may be only a fragment of its pathway.

- 4 H+ + UroporphyrinogenI ⇌ 4 CO2 + CoproporphyrinogenI in the cytosol. Uroporphyrinogen I carboxy-lyase (EC 4.1.1.37), encoded by MIC7113_RS17710.
- NADPH + H+ + Divinyl chlorophyllide a ⇌ NADP + Chlorophyllide in the cytosol. chlorophyllide-a:NADP+ oxidoreductase (EC 1.3.1.75), encoded by MIC7113_RS17475.
- H2O + ATP + H+ + Protochlorophyllide ⇌ ADP + Phosphate + Chlorophyllide in the cytosol. ATP-dependent ferredoxin:protochlorophyllide-a 7,8-oxidoreductase (EC 1.18.-.-, 1.3.7.7), encoded by MIC7113_RS12340 or MIC7113_RS22545 or MIC7113_RS12345.
- H+ + Chlorophyllide + Phytyl diphosphate ⇌ PPi + Chlorophyll a in the cytosol. chlorophyllide-a:phytyl-diphosphate phytyltransferase (EC 2.5.1.62), encoded by MIC7113_RS25215.
- NADP + Chlorophyllide ⇌ NADPH + H+ + Protochlorophyllide in the cytosol. Chlorophyllide-a:NADP+ 7,8-oxidoreductase (EC 1.3.1.33), encoded by MIC7113_RS14045.
- NADPH + H+ + Divinylprotochlorophyllide ⇌ NADP + Protochlorophyllide in the cytosol. chlorophyllide-a:NADP+ oxidoreductase (EC 1.3.1.75), encoded by MIC7113_RS17475.
- S-Adenosyl-L-methionine + Precorrin 2 ⇌ S-Adenosyl-homocysteine + H+ + Precorrin 3A in the cytosol. S-Adenosyl-L-methionine:precorrin-4 C20-methyltransferase (EC 2.1.1.130), encoded by MIC7113_RS07015.
- S-Adenosyl-L-methionine + Cobalt-precorrin 4 ⇌ S-Adenosyl-homocysteine + H+ + Cobalt-precorrin 5 in the cytosol. cobalt-precorrin-4 methyltransferase (EC 2.1.1.133), encoded by MIC7113_RS08345.
- S-Adenosyl-L-methionine + Precorrin 4 ⇌ S-Adenosyl-homocysteine + H+ + Precorrin 5 in the cytosol. S-adenosyl-L-methionine:precorrin-4 C11 methyltransferase (EC 2.1.1.133), encoded by MIC7113_RS08345.
- S-Adenosyl-L-methionine + Precorrin 3B ⇌ S-Adenosyl-homocysteine + 2 H+ + Precorrin 4 in the cytosol. S-Adenosyl-L-methionine:precorrin-3B C17-methyltransferase (EC 2.1.1.131), encoded by MIC7113_RS05730.
- S-Adenosyl-L-methionine + Cobalt-precorrin 3 ⇌ S-Adenosyl-homocysteine + Cobalt-precorrin 4 in the cytosol. precorrin-3B C17-methyltransferase (EC 2.1.1.131), encoded by MIC7113_RS05730.
- S-Adenosyl-L-methionine + Mg-protoporphyrin IX ⇌ S-Adenosyl-homocysteine + Mg-Protoporphyrin IX 13-monomethyl ester in the cytosol. S-adenosyl-L-methionine:magnesium-protoporphyrin-IX O-methyltransferase (EC 2.1.1.11), encoded by MIC7113_RS24065.
- NADPH + O2 + H+ + Mg-Protoporphyrin IX 13-monomethyl ester ⇌ H2O + NADP + 13(1)-Hydroxy-Mg-protoporphyrin IX 13-monomethyl ester in the cytosol. magnesium-protoporphyrin-IX 13-monomethyl ester,NADPH:oxygen oxidoreductase (hydroxylating) (EC 1.14.13.81), encoded by MIC7113_RS07740 and MIC7113_RS25575.
- NADPH + O2 + H+ + 13(1)-Hydroxy-Mg-protoporphyrin IX 13-monomethyl ester ⇌ 2 H2O + NADP + 13(1)-Oxo-Mg-protoporphyrin IX 13-monomethyl ester in the cytosol. magnesium-protoporphyrin-IX 13-monomethyl ester,NADPH:oxygen oxidoreductase (hydroxylating) (EC 1.14.13.81), encoded by MIC7113_RS07740 and MIC7113_RS25575.
- NADPH + O2 + 13(1)-Oxo-Mg-protoporphyrin IX 13-monomethyl ester ⇌ 2 H2O + NADP + Divinylprotochlorophyllide in the cytosol. magnesium-protoporphyrin-IX 13-monomethyl ester,NADPH:oxygen oxidoreductase (hydroxylating) (EC 1.14.13.81), encoded by MIC7113_RS07740 and MIC7113_RS25575.
- NADP + Divinyl chlorophyllide a ⇌ NADPH + H+ + Divinylprotochlorophyllide in the cytosol. chlorophyllide-a:NADP+ 7,8-oxidoreductase (EC 1.3.1.33), encoded by MIC7113_RS14045.
- ATP + H+ + Cob(I)yrinate diamide ⇌ Triphosphate + Adenosyl cobyrinate diamide in the cytosol. ATP:cob(I)yrinic acid-a,c-diamide Cobeta-adenosyltransferase (EC 2.5.1.17), encoded by MIC7113_RS22140 and MIC7113_RS03715 and MIC7113_RS06020.
- ATP + H+ + Cobinamide ⇌ Triphosphate + Adenosyl cobinamide in the cytosol. ATP:cobinamide Cobeta-adenosyltransferase (EC 2.5.1.17), encoded by MIC7113_RS22140 and MIC7113_RS03715 and MIC7113_RS06020.
- ATP + Adenosyl cobinamide ⇌ ADP + H+ + Adenosyl cobinamide phosphate in the cytosol. Adenosyl cobinamide kinase (EC 2.7.1.156), encoded by MIC7113_RS16655.
- ATP + (R)-1-Aminopropan-2-yl phosphate + Adenosylcobyric acid ⇌ ADP + Phosphate + H+ + Adenosyl cobinamide phosphate in the cytosol. adenosylcobyric acid:(R)-1-aminopropan-2-yl phosphate ligase (EC 6.3.1.10), encoded by MIC7113_RS06990.
- GTP + Adenosyl cobinamide phosphate ⇌ PPi + H+ + Adenosylcobinamide-GDP in the cytosol. Adenosyl cobinamide phosphate guanyltransferase (EC 2.7.7.62), encoded by MIC7113_RS16655.
- alpha-Ribazole + Adenosylcobinamide-GDP ⇌ H+ + GMP + Calomide in the cytosol. Adenosylcobalamin 5'-phosphate synthase (EC 2.7.8.26), encoded by MIC7113_RS18550.
- GTP + Adenosyl cobinamide ⇌ GDP + H+ + Adenosyl cobinamide phosphate in the cytosol. rxn04413 (EC 2.7.1.156), encoded by MIC7113_RS16655.
- ATP + 1-Aminopropan-2-ol + Adenosylcobyric acid ⇌ ADP + Phosphate + H+ + Adenosyl cobinamide in the cytosol. adenosylcobyric acid:(R)-1-aminopropan-2-ol ligase (ADP-forming) (EC 6.3.1.10), encoded by MIC7113_RS06990.
- 4 H2O + 4 ATP + 4 L-Glutamine + Adenosyl cobyrinate diamide ⇌ 4 ADP + 4 Phosphate + 4 L-Glutamate + 4 H+ + Adenosylcobyric acid in the cytosol. adenosylcobyric acid synthase (glutamine-hydrolysing) (EC 6.3.5.10), encoded by MIC7113_RS22230.
- ATP + L-Glutamate + tRNA-Glu → PPi + AMP + H+ + L-Glutamyl-tRNA-Glu in the cytosol. L-Glutamate:tRNA(Glu) ligase (AMP-forming) (EC 6.1.1.17, 6.1.1.24), encoded by MIC7113_RS27040.
- NADPH + H+ + L-Glutamyl-tRNA-Glu ⇌ NADP + L-Glutamate1-semialdehyde + tRNA-Glu in the cytosol. L-glutamate-semialdehyde: NADP+ oxidoreductase(L-glutamyl-tRNA(Glu)-forming) (EC 1.2.1.70), encoded by MIC7113_RS27550.
- 5-Aminolevulinate ⇌ L-Glutamate1-semialdehyde in the cytosol. (S)-4-Amino-5-oxopentanoate 4,5-aminomutase (EC 5.4.3.8), encoded by MIC7113_RS23075.
- 2 5-Aminolevulinate → 2 H2O + H+ + Porphobilinogen in the cytosol. 5-aminolevulinate hydro-lyase (adding 5-aminolevulinate and cyclizing; porphobilinogen-forming) (EC 4.2.1.24), encoded by MIC7113_RS34770 and MIC7113_RS01090 and MIC7113_RS14530.
- H2O + 4 Porphobilinogen → 4 NH3 + Hydroxymethylbilane in the cytosol. porphobilinogen:(4-[2-carboxyethyl]-3-[carboxymethyl]pyrrol-2-yl)methyltransferase (hydrolysing) (EC 2.5.1.61, 4.3.1.8), encoded by MIC7113_RS23485.
- Hydroxymethylbilane ⇌ H2O + UroporphyrinogenIII in the cytosol. Hydroxymethylbilane hydro-lyase(cyclizing) (EC 4.2.1.75), encoded by MIC7113_RS07635.
- 4 H+ + UroporphyrinogenIII ⇌ 4 CO2 + CoproporphyrinogenIII in the cytosol. Uroporphyrinogen-III carboxy-lyase (EC 4.1.1.37), encoded by MIC7113_RS17710.
- O2 + 2 H+ + CoproporphyrinogenIII ⇌ 2 H2O + 2 CO2 + ProtoporphyrinogenIX in the cytosol. Coproporphyrinogen:oxygen oxidoreductase(decarboxylating) (EC 1.3.3.3), encoded by MIC7113_RS25695 or (MIC7113_RS24670 and MIC7113_RS25950).
- 3 O2 + 2 ProtoporphyrinogenIX → 6 H2O + 2 Protoporphyrin in the cytosol. Protoporphyrinogen-IX:oxygen oxidoreductase (EC 1.3.3.4), no gene assigned.
- H2O + ATP + Mg + Protoporphyrin ⇌ ADP + Phosphate + 3 H+ + Mg-protoporphyrin IX in the cytosol. Magnesium-protoporphyrin IX chelatase (EC 6.6.1.1), encoded by MIC7113_RS01355 or (MIC7113_RS09450 and MIC7113_RS17050) or MIC7113_RS12285.
- Protoporphyrin + Fe2+ ⇌ Heme + 2 H+ in the cytosol. protoheme ferro-lyase (protoporphyrin-forming) (EC 4.99.1.1), encoded by MIC7113_RS09535 and MIC7113_RS25745.
- H2O + Heme + Farnesyldiphosphate ⇌ PPi + H+ + hemeO in the cytosol. protoheme IX farnesyltransferase (EC 2.5.1.-), encoded by MIC7113_RS17970.
- H+ + L-Threonine phosphate → CO2 + (R)-1-Aminopropan-2-yl phosphate in the cytosol. L-threonine-O-3-phosphate carboxy-lyase (EC 4.1.1.81), encoded by MIC7113_RS22425.
- 2 H+ + Cobalt-precorrin 8 ⇌ Cobyrinate in the cytosol. precorrin-8X methylmutase (EC 5.4.1.2, 5.4.99.60), encoded by MIC7113_RS09305 and MIC7113_RS08570.
- O2 + 4 H+ + 4 Fe2+ ⇌ 2 H2O + 4 fe3 in the cytosol. Fe(II):oxygen oxidoreductase (EC 1.16.3.1), encoded by MIC7113_RS11535 and MIC7113_RS11545.
- Nicotinate ribonucleotide + Dimethylbenzimidazole ⇌ H+ + Niacin + alpha-Ribazole 5'-phosphate in the cytosol. Nicotinate-nucleotide:dimethylbenzimidazole phospho-D-ribosyltransferase (EC 2.4.2.21), encoded by MIC7113_RS13925.
- H2O + alpha-Ribazole 5'-phosphate → Phosphate + alpha-Ribazole in the cytosol. alpha-ribazole 5-phosphate phosphatase (EC 3.1.3.73), encoded by MIC7113_RS21065.
- 3 H+ + Precorrin 8 ⇌ Hydrogenobyrinate in the cytosol. Precorrin 8X 11,12-methylmutase (EC 5.4.1.2, 5.4.99.61), encoded by MIC7113_RS09305 and MIC7113_RS08570.
- NAD + Precorrin 2 → NADH + 2 H+ + Sirohydrochlorin in the cytosol. S-Adenosyl-L-methionine:uroporphyrin-III C-methyltransferase (EC 1.3.1.76), no gene assigned.
- Co2+ + Sirohydrochlorin ⇌ 2 H+ + Cobalt-precorrin 2 in the cytosol. sirohydrochlorin cobalt-lyase (EC 4.99.1.3), encoded by MIC7113_RS00335 and MIC7113_RS11620.
- Sirohydrochlorin + Fe2+ → 2 H+ + Siroheme in the cytosol. S-Adenosyl-L-methionine:uroporphyrin-III C-methyltransferase (EC 4.99.1.4), no gene assigned.

Genes: MIC7113_RS01355, MIC7113_RS09450, MIC7113_RS17050, MIC7113_RS12285, MIC7113_RS17710, MIC7113_RS12340, MIC7113_RS22545, MIC7113_RS12345, MIC7113_RS08345, MIC7113_RS17475, MIC7113_RS06990, MIC7113_RS07015, MIC7113_RS23485, MIC7113_RS07635, MIC7113_RS22140, MIC7113_RS03715, MIC7113_RS06020, MIC7113_RS25215, MIC7113_RS27040, MIC7113_RS34770, MIC7113_RS01090, MIC7113_RS14530, MIC7113_RS22425, MIC7113_RS16655, MIC7113_RS23075, MIC7113_RS22230, MIC7113_RS14045, MIC7113_RS09305, MIC7113_RS08570, MIC7113_RS07740, MIC7113_RS25575, MIC7113_RS17970, MIC7113_RS00335, MIC7113_RS11620, MIC7113_RS21065, MIC7113_RS25695, MIC7113_RS24670, MIC7113_RS25950, MIC7113_RS18550, MIC7113_RS05730, MIC7113_RS11535, MIC7113_RS11545, MIC7113_RS13925, MIC7113_RS27550, MIC7113_RS09535, MIC7113_RS25745, MIC7113_RS24065